A KEGG organism pathway
Organism: Desertifilum tharense (Prokaryotes > Bacteria > Cyanobacteriota > Desertifilum)
Derived from the reference map by orthology, which does not show that the pathway is active here.
Only part of this genome's gene assignments is listed here.

Reactions:
  N-Acetyl-L-glutamate => N-Acetyl-L-glutamate 5-phosphate. ATP + N-Acetyl-L-glutamate <=> ADP + N-Acetyl-L-glutamate 5-phosphate (R02649, EC 2.7.2.8). Catalysed by acetylglutamate kinase: argB (BH720_005295).
  N-Acetyl-L-glutamate 5-phosphate => N-Acetyl-L-glutamate 5-semialdehyde. N-Acetyl-L-glutamate 5-semialdehyde + Orthophosphate + NADP+ <=> N-Acetyl-L-glutamate 5-phosphate + NADPH + H+ (R03443, EC 1.2.1.38). Catalysed by N-acetyl-gamma-glutamyl-phosphate reductase: argC (BH720_016945).
  Ammonia => L-Glutamine. ATP + L-Glutamate + Ammonia <=> ADP + Orthophosphate + L-Glutamine (R00253, EC 6.3.1.2). Catalysed by glutamine synthetase: glnA (BH720_004205).
  L-Glutamine => Carbamoyl phosphate. 2 ATP + L-Glutamine + HCO3- + H2O <=> 2 ADP + Orthophosphate + L-Glutamate + Carbamoyl phosphate (R00575, EC 6.3.5.5). Catalysed by carbamoyl-phosphate synthase large subunit: carB (BH720_009690).
  L-Glutamine => Ammonia. L-Glutamine + H2O <=> L-Glutamate + Ammonia (R00256, EC 3.5.1.2, 6.3.5.5). Catalysed by carbamoyl-phosphate synthase large subunit: carB; phosphoribosylformylglycinamidine synthase subunit PurQ / glutaminase: purQ (BH720_004755).
  Urea => Ammonia + HCO3-. Urea + 2 H2O <=> HCO3- + 2 Ammonia (R13420, EC 3.5.1.5). Catalysed by urease subunit alpha: ureC (BH720_005030).

Name of this pathway: Arginine biosynthesis - Desertifilum tharense
KEGG pathway dtb00220
Class: Metabolism > Amino acid metabolism
